Organism: Allomicrovenator marinus. Proteins placed by automatic annotation (unreviewed entries).

Sub-pathway: FMN from riboflavin (ATP route)
Step 1 of 1: riboflavin kinase (EC 2.7.1.26); FAD synthase (EC 2.7.7.2). Genes: FRD01_06975 (A0A5B8XPB3)
  riboflavin + ATP = FMN + ADP + H(+) [RHEA:14357]
  FMN + ATP + H(+) = FAD + diphosphate [RHEA:17237]

Pathway: FMN biosynthesis (cofactor biosynthesis) in Allomicrovenator marinus.
